Organism: Peptoniphilus duerdenii ATCC BAA-1640. Proteins placed by automatic annotation (unreviewed entries).

Other members. Genes: lspA (HMPREF9225_1446, E0NMQ7)

Pathway: lipoprotein biosynthesis (signal peptide cleavage) (protein modification) in Peptoniphilus duerdenii ATCC BAA-1640.
